A KEGG organism pathway
Organism: Photobacterium profundum (Prokaryotes > Bacteria > other Gammaproteobacteria > Photobacterium)
Genes are placed on KEGG's reference pathway by orthology. The organism may not use every step.

[Interactions and regulation (reference wiring, genes placed by orthology)]
PLU3283 activates SMC01172.
PLU3283 activates SIRA.
SIRA activates SF3363.
SF3363 activates SF3362 and STM1084.
STM1084 activates YCFB by binding.
ECS0862 binds C0911.
ECS0862 activates MOAE.
Z2789 is linked to PLU3283 (relation type not given).
PLU3283 activates C0911.
SF3361 activates SF3362.

[Genes]
PLU3283 (PBPRA0750): Putative aminotransferase NifS, class V [K04487; EC 2.8.1.7]
SMC01172 (PBPRB0882): hypothetical rhodanese-related sulfurtransferase [K01011; EC 2.8.1.1, 2.8.1.2]
SIRA (PBPRA0060): conserved hypothetical protein [K04085; EC 2.8.1.-]
SF3361 (PBPRA0312): hypothetical protein [K07237]
SF3362 (PBPRA0311): conserved hypothetical protein [K07236]
SF3363 (PBPRA0310): conserved hypothetical protein [K07235; EC 2.8.1.-]
[EC:2.8.1.-]
STM1084 (PBPRA2191): putative sulfite reductase [K11179; EC 2.8.1.-]
YCFB (PBPRA1147): putative (5-methylaminomethyl-2-thiouridylate)-methyltransferase [K00566; EC 2.8.1.13]
MOAE (PBPRA1127): putative molybdenum cofactor biosynthesisprotein E [K03635; EC 2.8.1.12]
S0772 (PBPRA1124): Putative molybdenum cofactor biosynthesis protein [K03639; EC 4.1.99.22]
ECS0862 (PBPRA1126): hypothetical protein [K03636]
Z2789 (PBPRA1240): putative thiosulfate sulfur transferase [K21028; EC 2.8.1.11]
C0911 (PBPRA2011): Putative molybdopterin biosynthesis MoeB protein [K21029; EC 2.7.7.80]
MOAC (PBPRA1125): Putative molybdenum cofactor biosynthesis protein [K03637; EC 4.6.1.17]

Name of this pathway: Sulfur relay system - Photobacterium profundum
KEGG pathway ppr04122
Class: Genetic Information Processing > Folding, sorting and degradation

Ubiquitin and ubiquitin-like proteins (Ubls) are signalling messengers that control many cellular functions, such as cell proliferation, apoptosis, and DNA repair. It is suggested that Ub-protein modification evolved from prokaryotic sulfurtransfer systems. Molybdenum cofactor (Moco) and thiamin are sulfur-containing cofactors whose biosynthesis includes a key sulfur transfer step that uses unique sulfur carrier proteins, MoaD and ThiS. Ubiquitin, MoaD, and ThiS are all structurally related proteins whose C-termini are activated through adenylation by homologous E1-like enzymes. s2T biosynthesis may share similar chemistry with Moco and thiamin synthesis. In Saccharomyces cerevisiae, Urm1 and Uba4 function as part of a ubl protein conjugation system, though they have sequence homology to bacterial sulfur-transfer enzymes and the ability to function in sulfur transfer.
